# Glycine, serine and threonine metabolism - Nitrosopumilus maritimus
KEGG pathway nmr00260
Organism: Nitrosopumilus maritimus (Prokaryotes > Archaea > Nitrososphaerota > Nitrosopumilus)
Projected from a reference pathway through KEGG orthologs, so not all of it need apply to this organism.
Class: Metabolism > Amino acid metabolism

## Threonine biosynthesis, aspartate => homoserine => threonine (module M00018, complete in this genome)
1) L-Aspartate => 4-Phospho-L-aspartate. ATP + L-Aspartate <=> ADP + 4-Phospho-L-aspartate (R00480, EC 2.7.2.4). Catalysed by aspartate kinase: Nmar_0193, Nmar_1754.
2) 4-Phospho-L-aspartate => L-Aspartate 4-semialdehyde. L-Aspartate 4-semialdehyde + Orthophosphate + NADP+ <=> 4-Phospho-L-aspartate + NADPH + H+ (R02291, EC 1.2.1.11). Catalysed by aspartate-semialdehyde dehydrogenase: Nmar_1586.
3) L-Aspartate 4-semialdehyde <=> L-Homoserine. L-Homoserine + NAD+ <=> L-Aspartate 4-semialdehyde + NADH + H+ (R01773, EC 1.1.1.3). Catalysed by homoserine dehydrogenase: Nmar_0696. Alternatively: L-Homoserine + NADP+ <=> L-Aspartate 4-semialdehyde + NADPH + H+ (R01775, EC 1.1.1.3). Catalysed by homoserine dehydrogenase: Nmar_0696.
4) L-Homoserine => O-Phospho-L-homoserine. ATP + L-Homoserine <=> ADP + O-Phospho-L-homoserine (R01771, EC 2.7.1.39). Catalysed by homoserine kinase: Nmar_0041.
5) O-Phospho-L-homoserine => L-Threonine. O-Phospho-L-homoserine + H2O <=> L-Threonine + Orthophosphate (R01466, EC 4.2.3.1). Catalysed by threonine synthase: Nmar_0833, Nmar_1549.

## Ectoine biosynthesis, aspartate => ectoine (module M00033, complete in this genome)
1) L-Aspartate => 4-Phospho-L-aspartate. Reaction R00480 (Nmar_0193, Nmar_1754), as in step 1 of module M00018.
2) 4-Phospho-L-aspartate => L-Aspartate 4-semialdehyde. Reaction R02291 (Nmar_1586), as in step 2 of module M00018.
3) L-Aspartate 4-semialdehyde => L-2,4-Diaminobutanoate. L-Glutamate + L-Aspartate 4-semialdehyde <=> 2-Oxoglutarate + L-2,4-Diaminobutanoate (R06977, EC 2.6.1.76). Catalysed by diaminobutyrate-2-oxoglutarate transaminase: Nmar_1345.
4) L-2,4-Diaminobutanoate => N(gamma)-Acetyldiaminobutyrate. L-2,4-Diaminobutanoate + Acetyl-CoA <=> N(gamma)-Acetyldiaminobutyrate + CoA (R06978, EC 2.3.1.178). Catalysed by L-2,4-diaminobutyric acid acetyltransferase: Nmar_1346.
5) N(gamma)-Acetyldiaminobutyrate => Ectoine. N(gamma)-Acetyldiaminobutyrate <=> H2O + Ectoine (R06979, EC 4.2.1.108). Catalysed by L-ectoine synthase: Nmar_1344.

## Serine biosynthesis, glycerate-3P => serine (module M00020, partly present)
1) 3-Phospho-D-glycerate <=> 3-Phosphonooxypyruvate. 3-Phospho-D-glycerate + NAD+ <=> 3-Phosphonooxypyruvate + NADH + H+ (R01513, EC 1.1.1.95). Catalysed by D-3-phosphoglycerate dehydrogenase / 2-oxoglutarate reductase: Nmar_1258.
2) 3-Phosphonooxypyruvate <=> O-Phospho-L-serine. Reaction R04173. No gene is listed for this step.
3) O-Phospho-L-serine => L-Serine. O-Phospho-L-serine + H2O <=> L-Serine + Orthophosphate (R00582, EC 3.1.3.3). Catalysed by phosphoserine phosphatase: Nmar_0666.

## Further reactions
- Glycine <=> L-Serine. 5,10-Methylenetetrahydrofolate + Glycine + H2O <=> Tetrahydrofolate + L-Serine (R00945, EC 2.1.2.1). Catalysed by glycine hydroxymethyltransferase: Nmar_1793.
- L-Serine => Pyruvate. L-Serine <=> Pyruvate + Ammonia (R00220, EC 4.3.1.19). Catalysed by threonine dehydratase: Nmar_0848.
- Ectoine => 5-Hydroxyectoine. Ectoine + 2-Oxoglutarate + Oxygen <=> 5-Hydroxyectoine + Succinate + CO2 (R08050, EC 1.14.11.55). Catalysed by ectoine hydroxylase: Nmar_1343.
- Glycine <=> L-2-Amino-3-oxobutanoic acid. Acetyl-CoA + Glycine <=> CoA + L-2-Amino-3-oxobutanoic acid (R00371, EC 2.3.1.29). Catalysed by glycine C-acetyltransferase: Nmar_0819.
- L-Threonine => 2-Oxobutanoate. L-Threonine <=> 2-Oxobutanoate + Ammonia (R00996, EC 4.3.1.19). Catalysed by threonine dehydratase: Nmar_0848.
- L-Serine => L-Tryptophan. L-Serine + Indoleglycerol phosphate <=> L-Tryptophan + D-Glyceraldehyde 3-phosphate + H2O (R02722, EC 4.2.1.20). Catalysed by tryptophan synthase alpha chain: Nmar_0916; tryptophan synthase beta chain: Nmar_0915.
- D-Glycerate => 2-Phospho-D-glycerate. D-Glycerate + ATP <=> 2-Phospho-D-glycerate + ADP (R08572, EC 2.7.1.165). Catalysed by glycerate 2-kinase: Nmar_1111.
- 2-Phospho-D-glycerate <=> 3-Phospho-D-glycerate (R01518, EC 5.4.2.11, 5.4.2.12). Catalysed by 2,3-bisphosphoglycerate-dependent phosphoglycerate mutase: Nmar_0181; 2,3-bisphosphoglycerate-independent phosphoglycerate mutase: Nmar_0537.

## Modules complete in this genome
- Ectoine biosynthesis, aspartate => ectoine (M00033)
- Threonine biosynthesis, aspartate => homoserine => threonine (M00018)
